A KEGG organism pathway
Organism: Sulfuricella denitrificans (Prokaryotes > Bacteria > Betaproteobacteria > Sulfuricella)
The steps and any description are KEGG's general ones. This genome's genes are matched to them by orthology.

[Reaction sequence 1]
Step 1: Oxaloacetate + Acetyl-CoA <=> Citrate. Citrate + CoA <=> Acetyl-CoA + H2O + Oxaloacetate (R00351, EC 2.3.3.1). Catalysed by citrate synthase: gltA (SCD_n01499).
Step 2: Citrate <=> Isocitrate. Citrate <=> cis-Aconitate + H2O (R01325, EC 4.2.1.3). Catalysed by aconitate hydratase 2 / 2-methylisocitrate dehydratase: SCD_n00787. Then: Isocitrate <=> cis-Aconitate + H2O (R01900, EC 4.2.1.3). Catalysed by aconitate hydratase 2 / 2-methylisocitrate dehydratase: SCD_n00787. Alternatively: Citrate <=> Isocitrate (R01324, EC 4.2.1.3). Catalysed by aconitate hydratase 2 / 2-methylisocitrate dehydratase: SCD_n00787.
Step 3: Isocitrate => 2-Oxoglutarate. Isocitrate + NADP+ <=> Oxalosuccinate + NADPH + H+ (R01899, EC 1.1.1.42). Catalysed by isocitrate dehydrogenase: icd (SCD_n00688). Then: Oxalosuccinate <=> 2-Oxoglutarate + CO2 (R00268, EC 1.1.1.42). Catalysed by isocitrate dehydrogenase: icd. Alternatively: Isocitrate + NADP+ <=> 2-Oxoglutarate + CO2 + NADPH + H+ (R00267, EC 1.1.1.42). Catalysed by isocitrate dehydrogenase: icd.

[Reaction sequence 2]
Step 1: Pyruvate + Thiamin diphosphate => 2-(alpha-Hydroxyethyl)thiamine diphosphate. Pyruvate + Thiamin diphosphate <=> 2-(alpha-Hydroxyethyl)thiamine diphosphate + CO2 (R00014, EC 1.2.4.1). Catalysed by pyruvate dehydrogenase E1 component: aceE (SCD_n00855).
Step 2: 2-(alpha-Hydroxyethyl)thiamine diphosphate + Enzyme N6-(lipoyl)lysine <=> [Dihydrolipoyllysine-residue acetyltransferase] S-acetyldihydrolipoyllysine + Thiamin diphosphate (R03270, EC 1.2.4.1). Catalysed by pyruvate dehydrogenase E1 component: aceE.
Step 3: [Dihydrolipoyllysine-residue acetyltransferase] S-acetyldihydrolipoyllysine <=> Acetyl-CoA + Enzyme N6-(dihydrolipoyl)lysine. Acetyl-CoA + Enzyme N6-(dihydrolipoyl)lysine <=> CoA + [Dihydrolipoyllysine-residue acetyltransferase] S-acetyldihydrolipoyllysine (R02569, EC 2.3.1.12). Catalysed by pyruvate dehydrogenase E2 component (dihydrolipoyllysine-residue acetyltransferase): SCD_n00854.
* Alternative to steps 1-3: Pyruvate => Acetyl-CoA. Pyruvate + CoA + NAD+ <=> Acetyl-CoA + CO2 + NADH + H+ (R00209, EC 1.2.1.104). Catalysed by pyruvate dehydrogenase E1 component: aceE; dihydrolipoyl dehydrogenase: lpdA3 (SCD_n01502), SCD_n00853, SCD_n02704; pyruvate dehydrogenase E2 component (dihydrolipoyllysine-residue acetyltransferase): SCD_n00854. Alternatively: 2 Reduced ferredoxin + Acetyl-CoA + CO2 + 2 H+ <=> 2 Oxidized ferredoxin + Pyruvate + CoA (R01196, EC 1.2.7.1). Catalysed by pyruvate-ferredoxin/flavodoxin oxidoreductase: SCD_n02228. Alternatively: Pyruvate + CoA + Oxidized flavodoxin <=> Acetyl-CoA + CO2 + Reduced flavodoxin (R10866, EC 1.2.8.1). Catalysed by pyruvate-ferredoxin/flavodoxin oxidoreductase: SCD_n02228.
Step 4: Enzyme N6-(dihydrolipoyl)lysine <=> Enzyme N6-(lipoyl)lysine. Enzyme N6-(dihydrolipoyl)lysine + NAD+ <=> Enzyme N6-(lipoyl)lysine + NADH + H+ (R07618, EC 1.8.1.4). Catalysed by dihydrolipoyl dehydrogenase: lpdA3, SCD_n00853, SCD_n02704.

[Reaction sequence 3 (genes listed for only part of it)]
Step 1: Acetyl-CoA + Oxaloacetate <=> Citrate. Reaction R00351 (gltA), as in step 1 of reaction sequence 1.
Step 2: Citrate <=> Isocitrate. Reaction R01325 (SCD_n00787), as in step 2 of reaction sequence 1. Then: Reaction R01900 (SCD_n00787), as in step 2 of reaction sequence 1. Alternatively: Reaction R01324 (SCD_n00787), as in step 2 of reaction sequence 1.
Step 3: Isocitrate => 2-Oxoglutarate. Reaction R01899 (icd), as in step 3 of reaction sequence 1. Then: Reaction R00268 (icd), as in step 3 of reaction sequence 1. Alternatively: Reaction R00267 (icd), as in step 3 of reaction sequence 1.
Step 4: 2-Oxoglutarate + Enzyme N6-(lipoyl)lysine => [Dihydrolipoyllysine-residue succinyltransferase] S-succinyldihydrolipoyllysine. 2-Oxoglutarate + Thiamin diphosphate <=> 3-Carboxy-1-hydroxypropyl-ThPP + CO2 (R00621, EC 1.2.4.2). Catalysed by 2-oxoglutarate dehydrogenase E1 component: sucA (SCD_n01500). Then: 3-Carboxy-1-hydroxypropyl-ThPP + Enzyme N6-(lipoyl)lysine <=> [Dihydrolipoyllysine-residue succinyltransferase] S-succinyldihydrolipoyllysine + Thiamin diphosphate (R03316, EC 1.2.4.2). Catalysed by 2-oxoglutarate dehydrogenase E1 component: sucA. Alternatively: 2-Oxoglutarate + Enzyme N6-(lipoyl)lysine <=> [Dihydrolipoyllysine-residue succinyltransferase] S-succinyldihydrolipoyllysine + CO2 (R01700, EC 1.2.4.2). Catalysed by 2-oxoglutarate dehydrogenase E1 component: sucA.
Step 5: [Dihydrolipoyllysine-residue succinyltransferase] S-succinyldihydrolipoyllysine <=> Succinyl-CoA + Enzyme N6-(dihydrolipoyl)lysine. Succinyl-CoA + Enzyme N6-(dihydrolipoyl)lysine <=> CoA + [Dihydrolipoyllysine-residue succinyltransferase] S-succinyldihydrolipoyllysine (R02570, EC 2.3.1.61). Catalysed by 2-oxoglutarate dehydrogenase E2 component (dihydrolipoamide succinyltransferase): sucB (SCD_n01501).
Step 6: Enzyme N6-(dihydrolipoyl)lysine <=> Enzyme N6-(lipoyl)lysine. Reaction R07618 (lpdA3, SCD_n00853, SCD_n02704), as in step 4 of reaction sequence 2.
Step 7: Succinyl-CoA <=> Succinate. ATP + Succinate + CoA <=> ADP + Orthophosphate + Succinyl-CoA (R00405, EC 6.2.1.5). Catalysed by succinyl-CoA synthetase alpha subunit: SCD_n01848; succinyl-CoA synthetase beta subunit: sucC (SCD_n01849).
Step 8: Succinate <=> Fumarate. Quinone + Succinate <=> Hydroquinone + Fumarate (R02164, EC 1.3.5.1). Catalysed by succinate dehydrogenase flavoprotein subunit: sdhA (SCD_n01496); succinate dehydrogenase iron-sulfur subunit: sdhB (SCD_n01497); succinate dehydrogenase cytochrome b subunit: SCD_n01494; succinate dehydrogenase membrane anchor subunit: SCD_n01495.
Step 9: Fumarate <=> (S)-Malate. (S)-Malate <=> Fumarate + H2O (R01082, EC 4.2.1.2). Catalysed by fumarate hydratase, class I: SCD_n01736.
Step 10: (S)-Malate => Oxaloacetate. Reaction R00342 or R00361. No gene is listed for this step.

[Further reactions]
* Pyruvate => Oxaloacetate. ATP + Pyruvate + HCO3- <=> ADP + Orthophosphate + Oxaloacetate (R00344, EC 6.4.1.1). Catalysed by pyruvate carboxylase subunit A: SCD_n01539; pyruvate carboxylase subunit B: SCD_n01540.

This pathway is Citrate cycle (TCA cycle) - Sulfuricella denitrificans.
KEGG pathway sdr00020
Class: Metabolism > Carbohydrate metabolism

[Modules complete in this genome]
* Citrate cycle, first carbon oxidation, oxaloacetate => 2-oxoglutarate (M00010)
* Pyruvate oxidation, pyruvate => acetyl-CoA (M00307)
